Gut microbiome atlas model msp_0102, a genome-scale metabolic model of unclassified Bacteroides (metagenomic species pangenome msp_0102): subsystems with one or two reactions
The model file names no subsystems; reactions are grouped by the subsystem or pathway that their identifiers have in BiGG, VMH, KEGG or MetaCyc, so a group may be only a fragment of its pathway.

1. Pyrophosphate phosphohydrolase, EC 3.6.1.1
   H2O + PPi → 2 Phosphate + 2 H+  (cytosol)
Subsystem: (aminomethyl)phosphonate degradation

1. Putrescine:putrescine 4-aminobutyltransferase (ammonia-forming), EC 2.5.1.44
   2 Putrescine ⇌ NH3 + Homospermidine  (cytosol)
Subsystem: Tropane, piperidine and pyridine alkaloid biosynthesis

1. pyruvate:NAD+ 2-oxidoreductase (CoA-acetylating), EC 1.2.4.1, 1.8.1.4, 2.3.1.12, 1.2.1.51
   NAD + CoA + Pyruvate → NADH + CO2 + Acetyl-CoA  (cytosol)
Subsystem: pyruvate fermentation to acetate and lactate I

1. Superoxide:superoxide oxidoreductase, EC 1.15.1.1
   2 O2- → O2 + H2O2  (cytosol)
Subsystem: superoxide radicals degradation

1. D-Glucose-1-phosphate phosphohydrolase, EC 3.1.3.10
   H2O + Glucose-1-phosphate → Phosphate + D-Glucose + H+  (cytosol)
Subsystem: glucose and glucose-1-phosphate degradation

1. (3S)-Citryl-CoA oxaloacetate-lyase, EC 4.1.3.34
   Acetyl-CoA + Oxaloacetate → (3S)-Citryl-CoA  (cytosol)
Subsystem: Carbon fixation pathways in prokaryotes

1. L-Alanine racemase, EC 5.1.1.1
   L-Alanine ⇌ D-Alanine  (cytosol)
2. D-AlanineD-Alanine ligase (ADP-forming), EC 6.3.2.4
   ATP + 2 D-Alanine → ADP + Phosphate + H+ + Ala-Ala  (cytosol)
Subsystem: D-Alanine metabolism

1. GTP 7,8-8,9-dihydrolase, EC 3.5.4.16
   H2O + GTP → Formate + H+ + 7,8-Dihydroneopterin 3'-triphosphate  (cytosol)
Subsystem: superpathway of chorismate metabolism

1. O-Acetyl-L-homoserine acetate-lyase (adding methanethiol), EC 2.5.1.49, 4.2.99.10
   MTTL + O-Acetyl-L-homoserine → Acetate + L-Methionine + H+  (cytosol)
Subsystem: S-methyl-5-thio-alpha-D-ribose 1-phosphate degradation II

1. D-Glucose-6-phosphate:NADP+ 1-oxoreductase, EC 1.1.1.49
   NADP + D-glucose-6-phosphate ⇌ NADPH + H+ + 6-phospho-D-glucono-1-5-lactone  (cytosol)
Subsystem: pentose phosphate pathway (oxidative branch) I

1. D-Glucose:D-fructose oxidoreductase, EC 1.1.99.28
   D-Glucose + D-Fructose → Gluconolactone + Sorbitol  (cytosol)
Subsystem: sorbitol biosynthesis II

1. Propanoate:CoA ligase (AMP-forming), EC 6.2.1.17, 6.2.1.1
   ATP + CoA + H+ + Propionate → PPi + AMP + Propionyl-CoA  (cytosol)
Subsystem: beta-alanine biosynthesis II

1. Choline sulfate sulfohydrolase, EC 3.1.6.6
   H2O + Choline sulfate → Sulfate + H+ + Choline  (cytosol)
Subsystem: choline-O-sulfate degradation

1. D-Fructose 6-phosphate:D-glyceraldehyde-3-phosphate glycolaldehyde, EC 2.2.1.1
   D-fructose-6-phosphate + Glyceraldehyde3-phosphate ⇌ D-Xylulose5-phosphate + D-Erythrose4-phosphate  (cytosol)
2. Sedoheptulose 1,7-bisphosphate D-glyceraldehyde-3-phosphate-lyase, EC 4.1.2.13
   Sedoheptulose 1,7-bisphosphate ⇌ Glycerone-phosphate + D-Erythrose4-phosphate  (cytosol)
Subsystem: Carbon fixation in photosynthetic organisms

1. D-Arabinose-5-phosphate ketol-isomerase, EC 5.3.1.13
   D-Arabinose5-phosphate ⇌ D-Ribulose5-phosphate  (cytosol)
Subsystem: superpathway of (Kdo)2-lipid A biosynthesis

1. UDP galactose:undecaprenyl-phosphate galactose phosphotransferase, EC 2.7.8.6
   UDP-galactose + Undecaprenylphosphate ⇌ UMP + alpha-D-Galactosyl-diphosphoundecaprenol  (cytosol)
Subsystem: succinoglycan biosynthesis

1. D-Arabinose ketol-isomerase, EC 5.3.1.3
   D-Arabinose ⇌ D-Ribulose  (cytosol)
Subsystem: D-arabinose degradation II

1. D-Gluconate:NAD+ 5-oxidoreductase, EC 1.1.1.69
   NADH + H+ + 5-Dehydrogluconate → NAD + GLCN  (cytosol)
2. D-Gluconate:NADP+ 5-oxidoreductase, EC 1.1.1.69
   NADPH + H+ + 5-Dehydrogluconate → NADP + GLCN  (cytosol)
Subsystem: L-idonate degradation

1. ATP:Sedoheptulose 7-phosphate 1-phosphotransferase, EC 2.7.1.11
   ATP + Sedoheptulose7-phosphate → ADP + Sedoheptulose 1,7-bisphosphate  (cytosol)
Subsystem: sedoheptulose bisphosphate bypass

1. Spermidine:putrescine 4-aminobutyltransferase, EC 2.5.1.45, 2.5.1.44
   Putrescine + Spermidine ⇌ 1,3-Propanediamine + Homospermidine  (cytosol)
Subsystem: homospermidine biosynthesis

1. uronate:NAD+ 1-oxidoreductase, EC 1.1.1.203
   H2O + NAD + D-Galacturonate → NADH + 2 H+ + D-Mucic acid  (cytosol)
Subsystem: D-galacturonate degradation II

1. L-Aspartate-4-semialdehyde hydro-lyase (adding pyruvate and, EC 4.2.1.52
   Pyruvate + L-Aspartate4-semialdehyde → 2 H2O + H+ + Dihydrodipicolinate  (cytosol)
Subsystem: L-lysine biosynthesis I

1. Itaconate:CoA ligase (ADP-forming), EC 6.2.1.5
   ATP + CoA + Itaconate ⇌ ADP + Phosphate + Itaconyl-CoA  (cytosol)
2. L-Citramalyl-CoA hydro-lyase, EC 4.2.1.56
   L-Citramalyl-CoA ⇌ H2O + Itaconyl-CoA  (cytosol)
Subsystem: C5-Branched dibasic acid metabolism

1. dTDP-4-amino-4,6-dideoxy-D-glucose:2-oxoglutarate aminotransferase, EC 2.6.1.33
   2-Oxoglutarate + dTDP-4-amino-4,6-dideoxy-D-glucose → L-Glutamate + dTDP-4-oxo-6-deoxy-D-glucose  (cytosol)
Subsystem: Polyketide sugar unit biosynthesis

1. 3alpha,7alpha,12alpha-Trihydroxy-5beta-cholanate:NAD+, EC 1.1.1.159
   NADH + H+ + 3alpha,12alpha-Dihydroxy-7-oxo-5beta-cholanate → NAD + Cholate  (cytosol)
Subsystem: glycocholate metabolism (bacteria)

1. (R)-Propane-1,2-diol:NAD+ oxidoreductase, EC 1.1.1.77
   NADH + H+ + D-Lactaldehyde → NAD + (R)-1,2-Propanediol  (cytosol)
Subsystem: methylglyoxal degradation VI

1. 3-mercaptopyruvate:cyanide sulfurtransferase, EC 2.8.1.2
   HCN + Mercaptopyruvate ⇌ Pyruvate + H+ + Thiocyanate  (cytosol)
Subsystem: L-cysteine degradation III

1. O3-Acetyl-L-serine acetate-lyase (adding hydrogen sulfide), EC 2.5.1.47
   O-Acetyl-L-serine + Selenide ⇌ Acetate + H+ + Selenocysteine  (cytosol)
Subsystem: superpathway of seleno-compound metabolism

1. dTDP-4-amino-4,6-dideoxy-D-galactose:2-oxoglutarate aminotransferase, EC 2.6.1.59, 2.6.1.33
   2-Oxoglutarate + dTDP-4-amino-4,6-dideoxy-D-galactose → L-Glutamate + dTDP-4-oxo-6-deoxy-D-glucose  (cytosol)
2. UDP-N-acetylglucosamine:undecaprenylphosphate N-acetylglucosamine -1-phosphate transferase, EC 2.7.8.33
   UDP-N-acetylglucosamine + Undecaprenylphosphate ⇌ UMP + Undecaprenyl diphospho N-acetyl-glucosamine  (cytosol)
Subsystem: enterobacterial common antigen biosynthesis

1. 3-Ketolactose galactohydrolase, EC 3.2.1.23
   H2O + 3-Ketolactose → beta-D-Glucose + 3-Keto-beta-D-galactose  (cytosol)
Subsystem: lactose degradation II

1. beta-D-Glucosyl-2-coumarinate glucohydrolase, EC 3.2.1.21
   H2O + beta-D-Glucosyl-2-coumarinate → D-Glucose + 2-Coumarinate  (cytosol)
2. S-adenosyl-L-methionine:caffeoyl-CoA 3-O-methyltransferase, EC 2.1.1.104
   S-Adenosyl-L-methionine + 5-Hydroxyferuloyl-CoA ⇌ S-Adenosyl-homocysteine + H+ + Sinapoyl-CoA  (cytosol)
Subsystem: Phenylpropanoid biosynthesis

1. cis-4,5-dihydroxycyclohexa-1(6),2-diene-1,2-dicarboxylate:NAD+, EC 1.3.1.64
   NAD + Phthalate-4,5-cis-dihydrodiol → NADH + H+ + 4,5-Dihydroxyphthalate  (cytosol)
Subsystem: Polycyclic aromatic hydrocarbon degradation

1. Chloroacetic acid halidohydrolase, EC 3.8.1.2, 3.8.1.3
   H2O + Chloroacetic acid ⇌ H+ + Cl- + Glycolate  (cytosol)
Subsystem: Chlorocyclohexane and chlorobenzene degradation

1. rxn03796, EC 2.3.1.16, 2.3.1.-
   CoA + Benzoyl acetyl-CoA → Acetyl-CoA + Benzoyl-CoA  (cytosol)
Subsystem: Ethylbenzene degradation

1. AMID5, EC 3.5.1.4
   H2O + Acrylamide → NH3 + Acrylate  (cytosol)
2. phenylacetonitrile aminohydrolase, EC 3.5.5.1
   NH3 + PACT → 2 H2O + H+ + Benzyl cyanide  (cytosol)
Subsystem: Styrene degradation

1. UDP-N-acetyl-D-mannosamine:N-acetyl-beta-D-, EC 2.4.1.187
   UDP-N-acetyl-D-mannosamine + Undecaprenyl diphospho N-acetyl-glucosamine ⇌ UDP + N-Acetyl-beta-D-mannosaminyl-1,4-N-acetyl-D- glucosaminyldiphosphoundecaprenol  (cytosol)
Subsystem: poly(ribitol phosphate) wall teichoic acid biosynthesis I (B. subtilis)

1. (S)-3-Hydroxybutanoyl-CoA:NADP+ oxidoreductase, EC 1.1.1.157
   NADPH + H+ + Acetoacetyl-CoA → NADP + 3-Hydroxybutanoyl-CoA  (cytosol)
Subsystem: acetyl-CoA fermentation to butanoate II

1. FMNH2:NAD+ oxidoreductase, EC 1.5.1.29
   NADH + FMN + H+ → NAD + FMNH2  (cytosol)
2. FMNH2:NADP+ oxidoreductase, EC 1.5.1.29
   NADPH + FMN + H+ → NADP + FMNH2  (cytosol)
Subsystem: Butirosin and neomycin biosynthesis

1. sedoheptulose-7-phosphate:D-glyceraldehyde-3-phosphate, EC 2.2.1.1
   ribose-5-phosphate + Aminofructose 6-phosphate → Sedoheptulose7-phosphate + Iminoerythrose 4-phosphate  (cytosol)
Subsystem: Biosynthesis of ansamycins

1. alcohol:NAD+ oxidoreductase, EC 1.1.1.1
   NADH + H+ + 1-Naphthaldehyde → NAD + 1-Naphthalenemethanol  (cytosol)
2. alcohol:NAD+ oxidoreductase, EC 1.1.1.1
   NADH + H+ + 2-Naphthaldehyde → NAD + (2-Naphthyl)methanol  (cytosol)
Subsystem: Naphthalene degradation

1. 1,2-Dihydronaphthalene-1,2-diol dehydrogenase, EC 1.3.1.20
   NADP + 1,2-Dihydronaphthalene-1,2-diol → NADPH + H+ + 1,2-Naphthalenediol  (cytosol)
Subsystem: Metabolism of xenobiotics by cytochrome P450

1. rxn04865, EC 1.1.1.271
   GDP-4-dehydro-D-rhamnose ⇌ GDP-4-keto-6-L-deoxygalactose  (cytosol)
Subsystem: colanic acid building blocks biosynthesis

1. S-adenosyl-L-methionine:sarcosine N-methyltransferase, EC 2.1.1.156, 2.1.1.157
   S-Adenosyl-L-methionine + Sarcosine → S-Adenosyl-homocysteine + H+ + Dimethylglycine  (cytosol)
2. S-adenosyl-L-methionine:N,N-dimethylglycine N-methyltransferase, EC 2.1.1.157
   S-Adenosyl-homocysteine + H+ + BET → S-Adenosyl-L-methionine + Dimethylglycine  (cytosol)
Subsystem: glycine betaine biosynthesis IV (from glycine)

1. 5,6,7,8-tetrahydropteridine:NADH+ oxidoreductase, EC 1.5.1.34
   NAD + Tetrahydropteridine → NADH + H+ + Dihydropteridine  (cytosol)
2. 5,6,7,8-tetrahydropteridine:NADPH+ oxidoreductase, EC 1.5.1.34
   NADP + Tetrahydropteridine → NADPH + H+ + Dihydropteridine  (cytosol)
Subsystem: tetrahydropteridine recycling

1. rxn05118, EC 2.6.1.82
   4-Aminobutanal → H2O + 1-Pyrroline  (cytosol)
Subsystem: superpathway of L-arginine and L-ornithine degradation

1. fatty-acid--CoA ligase (tetradecanoate), EC 6.2.1.3
   ATP + CoA + H+ + Myristic acid → PPi + AMP + Myristoyl-CoA  (cytosol)
Subsystem: long-chain fatty acid activation

1. GDPmannose:dolichyl-phosphate O-beta-D-mannosyltransferase, EC 2.4.1.83
   GDP-mannose + Dolichyl phosphate ⇌ GDP + Dolichyl phosphate D-mannose  (cytosol)
Subsystem: N-Glycan biosynthesis

1. S-(5-deoxy-D-ribos-5-yl)-L-homocysteine homocysteine-lyase, EC 4.4.1.21
   S-Ribosylhomocysteine → Homocysteine + 4-5-dihydroxy-2-3-pentanedione  (cytosol)
Subsystem: S-adenosyl-L-methionine cycle I

1. Acetyl-CoA:1-alkyl-sn-glycero-3-phosphate 2-O-acetyltransferase, EC 2.3.1.51
   Acyl-CoA + 1-Alkyl-sn-glycero-3-phosphate → CoA + 2-Acyl-1-alkyl-sn-glycero-3-phosphate  (cytosol)
Subsystem: Ether lipid metabolism

1. D-Galactosyl-N-acetyl-D-galactosaminyl-(N-acetylneuraminyl)-D-, EC 3.2.1.23
   H2O + GM1 → Galactose + GM2  (cytosol)
2. N-Acetyl-D-galactosaminyl-(N-acetylneuraminyl)-D-galactosyl-D-, EC 3.2.1.52
   H2O + GM2 → N-Acetyl-D-chondrosamine + GM3  (cytosol)
Subsystem: Glycosphingolipid biosynthesis - ganglio series

1. rxn07456, EC 6.3.5.5
   2 ATP + NH3 + H2CO3 → 2 ADP + Phosphate + H+ + Carbamoylphosphate  (cytosol)
Subsystem: UREA CYCLE

1. D-Ala-D-Ala dipeptidase, EC 3.4.13.22, 3.4.17.14
   H2O + Ala-Ala ⇌ 2 D-Alanine  (cytosol)
Subsystem: vancomycin resistance I

1. rxn07489, EC 3.1.3.-
   H2O + L-Galactose 1-phosphate → Phosphate + H+ + L-Galactose  (cytosol)
2. rxn07490, EC 1.1.1.122
   NAD + L-Galactose ⇌ NADH + H+ + L-Galactono-1,4-lactone  (cytosol)
Subsystem: Ascorbate and aldarate metabolism

1. rxn07573, EC 1.1.1.-
   NADPH + H+ + 3-Oxostearoyl-CoA → NADP + 3-Hydroxystearoyl-CoA  (cytosol)
Subsystem: Biosynthesis of unsaturated fatty acids

1. octanoyl-[acp]:protein N6-octanoyltransferase, EC 2.3.1.181
   Octanoyl-ACP + Apoprotein → H+ + ACP + Protein N6-(octanoyl)lysine  (cytosol)
2. protein N6-(octanoyl)lysine:sulfur sulfurtransferase, EC 2.8.1.8
   2 S-Adenosyl-L-methionine + 2 S + Protein N6-(octanoyl)lysine → 2 L-Methionine + 2 5'-Deoxyadenosine + Protein N6-(lipoyl)lysine  (cytosol)
Subsystem: Lipoic acid metabolism

1. 7-methyl-3-oxo-6-octenoyl-CoA:acetyl-CoA C-acyltransferase, EC 2.3.1.16
   CoA + 7-Methyl-3-oxo-6-octenoyl-CoA → Acetyl-CoA + 5-Methylhex-4-enoyl-CoA  (cytosol)
2. 3-methylcrotonyl-CoA:acetyl-CoA C-acyltransferase, EC 2.3.1.16
   CoA + 5-Methyl-3-oxo-4-hexenoyl-CoA → Acetyl-CoA + Dimethylacryloyl-CoA  (cytosol)
Subsystem: Geraniol degradation

1. 2-Oxogluterate dehydrogenase, EC 1.2.4.2, 1.8.1.4, 2.3.1.61
   NAD + CoA + 2-Oxoglutarate → NADH + CO2 + Succinyl-CoA  (cytosol)
Subsystem: superpathway of cytosolic glycolysis (plants), pyruvate dehydrogenase and TCA cycle

1. enoyl-[acyl-carrier-protein] reductase (NADH) (n-C16:0), EC 1.3.1.9
   NADH + H+ + (2E)-Hexadecenoyl-[acp] → NAD + Palmitoyl-ACP  (cytosol)
2. fatty-acyl-ACP hydrolase, EC 3.1.2.14
   H2O + Palmitoyl-ACP → H+ + Palmitate + ACP  (cytosol)
Subsystem: superpathway of fatty acid biosynthesis II (plant)

1. enoyl-[acyl-carrier-protein] reductase (NADPH) (n-C16:0), EC 1.3.1.10
   NADPH + H+ + (2E)-Hexadecenoyl-[acp] → NADP + Palmitoyl-ACP  (cytosol)
Subsystem: palmitate biosynthesis I (animals and fungi)

1. ketol-acid reductoisomerase (2-Acetolactate), EC 1.1.1.86
   NADPH + H+ + 2-Aceto-2-hydroxybutanoate → NADP + 2,3-Dihydroxy-3-methylvalerate  (cytosol)
Subsystem: superpathway of branched chain amino acid biosynthesis

1. Spermidine acetyltransferase, EC 2.3.1.57
   Acetyl-CoA + Spermidine → CoA + H+ + N1-Acetylspermidine  (cytosol)
Subsystem: spermine and spermidine degradation I

1. stearoyl-glycerol-3-phosphate O-acyltransferase, EC 2.3.1.15
   Glycerol-3-phosphate + strcoa → CoA + 1-octadecanoyl-sn-glycerol 3-phosphate  (cytosol)
Subsystem: superpathway of phospholipid biosynthesis I (bacteria)

1. beta-D-glucuronoside glucuronosohydrolase, EC 3.2.1.31
   H2O + Luteolin 7-O-[beta-D-glucuronosyl-(1->2)-beta-D-glucuronide]-4'-O-beta-D- glucuronide → Glucuronate + Luteolin 7-O-beta-D-diglucuronide  (cytosol)
Subsystem: Flavone and flavonol biosynthesis

1. 1,5-anhydro-D-mannitol:NADP+ oxidoreductase, EC 1.1.1.292
   NADPH + H+ + 1,5-Anhydro-D-fructose → NADP + 1,5-Anhydro-D-mannitol  (cytosol)
Subsystem: 1,5-anhydrofructose degradation

1. S-sulfanylglutathione:oxygen oxidoreductase, EC 1.13.11.18
   H2O + O2 + S-Sulfanylglutathione → GSH + Sulfite  (cytosol)
Subsystem: sulfide oxidation III (persulfide dioxygenase)

1. 2-dehydro-L-idonate:NADP+ 5-oxidoreductase, EC 1.1.1.274
   NADP + L-Sorbosonate ⇌ NADPH + H+ + 2,5-diketo-D-gluconate  (cytosol)
Subsystem: ketogluconate metabolism

1. ATP synthase (four protons for one ATP) (periplasm), EC 3.6.3.14, 7.1.2.2
   ADP [cytosol] + Phosphate [cytosol] + 4 H+ [extracellularC] → H2O [cytosol] + ATP [cytosol] + 3 H+ [cytosol]
Subsystem: ATP biosynthesis

1. 4-Methyl-2-oxopentanoate:NAD+ oxidoreductase, EC 1.2.1.25
   ADP + Phosphate + Isovaleryl-CoA → ATP + CoA + Isovaleric acid  (cytosol)
Subsystem: L-leucine degradation I